Pathway: Lysine degradation - Akkermansia glycaniphila
KEGG pathway agl00310
Organism: Akkermansia glycaniphila (Prokaryotes > Bacteria > Verrucomicrobiota > Akkermansia)
Genes are placed on KEGG's reference pathway by orthology. The organism may not use every step.
Class: Metabolism > Amino acid metabolism

Reactions
* Enzyme N6-(dihydrolipoyl)lysine => Enzyme N6-(lipoyl)lysine. Enzyme N6-(dihydrolipoyl)lysine + NAD+ <=> Enzyme N6-(lipoyl)lysine + NADH + H+ (R07618, EC 1.8.1.4). Catalysed by dihydrolipoyl dehydrogenase: PYTT_2317.
* L-Lysine <=> (3S)-3,6-Diaminohexanoate (R00461, EC 5.4.3.2). Catalysed by lysine 2,3-aminomutase: PYTT_0636.
